IMP biosynthesis via de novo pathway in Marinobacter santoriniensis NKSG1

Class: Purine metabolism. Proteins placed by automatic annotation (unreviewed entries).

Sub-pathway: IMP from 5-formamido-1-(5-phospho-D-ribosyl)imidazole-4-carboxamide
Step 1 of 1: IMP cyclohydrolase (EC 3.5.4.10); phosphoribosylaminoimidazolecarboxamide formyltransferase (EC 2.1.2.3). Genes: purH (MSNKSG1_12217, M7CSR2)
  IMP + H2O = 5-formamido-1-(5-phospho-D-ribosyl)imidazole-4-carboxamide [RHEA:18445]
  (6R)-10-formyltetrahydrofolate + 5-amino-1-(5-phospho-beta-D-ribosyl)imidazole-4-carboxamide = 5-formamido-1-(5-phospho-D-ribosyl)imidazole-4-carboxamide + (6S)-5,6,7,8-tetrahydrofolate [RHEA:22192]

Sub-pathway: N(1)-(5-phospho-D-ribosyl)glycinamide from 5-phospho-alpha-D-ribose 1-diphosphate
Step 1 of 2: amidophosphoribosyltransferase (EC 2.4.2.14). Genes: purF (MSNKSG1_06478, M7CTJ7)
  5-phospho-beta-D-ribosylamine + L-glutamate + diphosphate = 5-phospho-alpha-D-ribose 1-diphosphate + L-glutamine + H2O [RHEA:14905]
Step 2 of 2: phosphoribosylamine--glycine ligase (EC 6.3.4.13). Genes: purD (MSNKSG1_12222, M7CNG4)
  5-phospho-beta-D-ribosylamine + glycine + ATP = N(1)-(5-phospho-beta-D-ribosyl)glycinamide + ADP + phosphate + H(+) [RHEA:17453]

Sub-pathway: N(2)-formyl-N(1)-(5-phospho-D-ribosyl)glycinamide from N(1)-(5-phospho-D-ribosyl)glycinamide (10-formyl THF route)
Step 1 of 1: phosphoribosylglycinamide formyltransferase 1 (EC 2.1.2.2). Genes: purN (MSNKSG1_04116, M7D6Z4)
  N(1)-(5-phospho-beta-D-ribosyl)glycinamide + (6R)-10-formyltetrahydrofolate = N(2)-formyl-N(1)-(5-phospho-beta-D-ribosyl)glycinamide + (6S)-5,6,7,8-tetrahydrofolate + H(+) [RHEA:15053]

Sub-pathway: N(2)-formyl-N(1)-(5-phospho-D-ribosyl)glycinamide from N(1)-(5-phospho-D-ribosyl)glycinamide (formate route)
Step 1 of 1: phosphoribosylglycinamide formyltransferase 2 (EC 6.3.1.21). Genes: purT (MSNKSG1_03847, M7CTA1)
  N(1)-(5-phospho-beta-D-ribosyl)glycinamide + formate + ATP = N(2)-formyl-N(1)-(5-phospho-beta-D-ribosyl)glycinamide + ADP + phosphate + H(+) [RHEA:24829]

Sub-pathway: 5-amino-1-(5-phospho-D-ribosyl)imidazole from N(2)-formyl-N(1)-(5-phospho-D-ribosyl)glycinamide
Step 1 of 2: phosphoribosylformylglycinamidine synthase (EC 6.3.5.3). Genes: purL (MSNKSG1_03817, M7CX63)
  N(2)-formyl-N(1)-(5-phospho-beta-D-ribosyl)glycinamide + L-glutamine + ATP + H2O = 2-formamido-N(1)-(5-O-phospho-beta-D-ribosyl)acetamidine + L-glutamate + ADP + phosphate + H(+) [RHEA:17129]
Step 2 of 2: phosphoribosylformylglycinamidine cyclo-ligase (EC 6.3.3.1). Genes: purM (MSNKSG1_04121, M7CTQ2)
  2-formamido-N(1)-(5-O-phospho-beta-D-ribosyl)acetamidine + ATP = 5-amino-1-(5-phospho-beta-D-ribosyl)imidazole + ADP + phosphate + H(+) [RHEA:23032]

Sub-pathway: 5-amino-1-(5-phospho-D-ribosyl)imidazole-4-carboxylate from 5-amino-1-(5-phospho-D-ribosyl)imidazole (N5-CAIR route)
Step 1 of 2: 5-(carboxyamino)imidazole ribonucleotide synthase (EC 6.3.4.18). Genes: purK (MSNKSG1_08528, M7D5B3)
  5-amino-1-(5-phospho-beta-D-ribosyl)imidazole + hydrogencarbonate + ATP = 5-carboxyamino-1-(5-phospho-D-ribosyl)imidazole + ADP + phosphate + 2 H(+) [RHEA:19317]
Step 2 of 2: 5-(carboxyamino)imidazole ribonucleotide mutase (EC 5.4.99.18). Genes: purE (MSNKSG1_08523, M7DE08)
  5-carboxyamino-1-(5-phospho-D-ribosyl)imidazole + H(+) = 5-amino-1-(5-phospho-D-ribosyl)imidazole-4-carboxylate [RHEA:13193]

Sub-pathway: 5-amino-1-(5-phospho-D-ribosyl)imidazole-4-carboxamide from 5-amino-1-(5-phospho-D-ribosyl)imidazole-4-carboxylate
Step 1 of 2: phosphoribosylaminoimidazolesuccinocarboxamide synthase (EC 6.3.2.6). Genes: purC (MSNKSG1_07103, M7D4E9)
  5-amino-1-(5-phospho-D-ribosyl)imidazole-4-carboxylate + L-aspartate + ATP = (2S)-2-[5-amino-1-(5-phospho-beta-D-ribosyl)imidazole-4-carboxamido]succinate + ADP + phosphate + 2 H(+) [RHEA:22628]
Step 2 of 2: adenylosuccinate lyase (EC 4.3.2.2). Genes: MSNKSG1_07418 (M7CPT6)
  (2S)-2-[5-amino-1-(5-phospho-beta-D-ribosyl)imidazole-4-carboxamido]succinate = 5-amino-1-(5-phospho-beta-D-ribosyl)imidazole-4-carboxamide + fumarate [RHEA:23920]
  N(6)-(1,2-dicarboxyethyl)-AMP = fumarate + AMP [RHEA:16853]

Sub-pathway: formate from 10-formyl-5,6,7,8-tetrahydrofolate
Step 1 of 1: formyltetrahydrofolate deformylase (EC 3.5.1.10). Genes: purU (MSNKSG1_04436, M7DFV8)
  (6R)-10-formyltetrahydrofolate + H2O = (6S)-5,6,7,8-tetrahydrofolate + formate + H(+) [RHEA:19833]
